RNA polymerase - Treponema peruense
KEGG pathway tper03020
Organism: Treponema peruense (Prokaryotes > Bacteria > Spirochaetota > Treponema)
The steps and any description are KEGG's general ones. This genome's genes are matched to them by orthology.
Class: Genetic Information Processing > Transcription

[Genes]
- rpoB (IWA51_11820): DNA-directed RNA polymerase subunit beta [K03043; EC 2.7.7.6]
- rpoC (IWA51_11815): DNA-directed RNA polymerase subunit beta' [K03046; EC 2.7.7.6]
- IWA51_11665: DNA-directed RNA polymerase subunit alpha [K03040; EC 2.7.7.6]
- IWA51_06825: DNA-directed RNA polymerase subunit omega [K03060; EC 2.7.7.6]
